# Complement and coagulation cascades - Rhinolophus ferrumequinum (greater horseshoe bat)
KEGG pathway rfq04610
Organism: Rhinolophus ferrumequinum (greater horseshoe bat) (Eukaryotes > Animals > Mammals > Chiroptera)
Projected from a reference pathway through KEGG orthologs, so not all of it need apply to this organism.
Class: Organismal Systems > Immune system

[Interactions and regulation (reference wiring, genes placed by orthology)]
F7 activates Coagulation factor VIIa.
C3 activates Complement C3(H2O).
The complex of Complement C3(H2O) + CFD activates Complement C3(H2O)/Complement factor Bb.
Complement C3(H2O)/Complement factor Bb activates C3.
C3 activates Complement component 3b.
SERPINC1/SERPINA5 inhibits Coagulation factor IXa.
The complex of Coagulation factor IXa + Coagulation factor VIIIa activates F10.
F10 activates Coagulation factor Xa.
The complex of VWF + F8 activates Coagulation factor VIIIa.
SERPINC1/SERPING1 inhibits Coagulation factor XIa, Coagulation factor XIIa and Plasma kallikrein.
Coagulation factor XIIa activates KLKB1.
KLKB1 activates Plasma kallikrein.
Plasma kallikrein activates F12, KNG1/117036298 [KNG] and PLG.
F12 activates Coagulation factor XIIa.
KNG1/117036298 [KNG] activates Bradykinin.
Bradykinin activates BDKRB1/BDKRB2.
PLG activates Plasmin.
Plasmin activates C3 and C5.
C3 activates C3a anaphylatoxin.
C3a anaphylatoxin activates C3AR1.
C5 activates Complement component 5b and C5a anaphylatoxin.
C5a anaphylatoxin activates C5AR1.
Coagulation factor XIa activates F9.
F9 activates Coagulation factor IXa.
SERPING1 inhibits C1QA group (C1QA, C1QB, C1QC, C1R, C1S) and the complex of MBL2/117035873 [MBL] + MASP1/MASP2.
C1QA group activates 117020465 [C4] and C2.
117020465 [C4] activates Complement component 4b/Complement component 2a.
Complement component 4b/Complement component 2a activates C3.
C2 activates Complement component 4b/Complement component 2a.
The complex of MBL2/117035873 [MBL] + MASP1/MASP2 activates 117020465 [C4] and C2.
CFD activates the complex of Complement C3(H2O) + CFB.
TFPI inhibits Coagulation factor VIIa and Coagulation factor Xa.
The complex of F3 + Coagulation factor VIIa activates F10.
The complex of Coagulation factor Xa + Coagulation factor Va activates F2.
F2 activates Thrombin.
Thrombin activates FGA/FGB/FGG, F13A1/F13B, F2R, F2RL2/F2RL3, CPB2, C3 and C5.
F13A1/F13B activates Coagulation factor XIIIa.
CPB2 inhibits Plasmin.
FGA/FGB/FGG activates Fibrin.
F5 activates Coagulation factor Va.
SERPINA5 inhibits APC.
APC inhibits SERPINE1/SERPINA5/SERPINE2.
APC activates F2R.
SERPINE1/SERPINA5/SERPINE2 inhibits PLAT and PLAU.
PLAU activates PLG and PLAUR.
PLAT activates PLG.
The complex of Complement component 3b + CFD activates Complement component 3b/Complement factor Bb.
Complement component 3b/Complement factor Bb activates C3.
CFD activates the complex of Complement component 3b + CFB.
117018464 [CFHR4] inhibits CFH.
SERPINC1/SERPINA5 inhibits Coagulation factor Xa.
The complex of Thrombin + THBD + PROCR activates PROC.
PROC activates APC.
The complex of APC + PROS1 inhibits Coagulation factor Va and Coagulation factor VIIIa.
A2M inhibits PLAU.
SERPINA1/SERPING1 inhibits PLAU.
The complex of C4BPB group (C4BPB, 117014779 [C4BPA], 117014326 [CD46], 117014597 [CD46], 117014598 [CD46], 117015037 [CD46]) + CFI activates Complement component 4b.
Complement component 4b/Complement component 2a/Complement component 3b activates C5.
Complement component 3b/Complement factor Bb activates C5.
The complex of CFI + CFH group (CFH, CR1, 117014326 [CD46], 117014597 [CD46], 117014598 [CD46], 117015037 [CD46]) activates Complement component 3b.
Complement component 3b activates VSIG4 and CR1.
SERPINC1 group (SERPINC1, SERPINA5, SERPIND1, SERPINE2) inhibits Thrombin.
A2M inhibits Thrombin.
A2M inhibits Plasmin.
SERPINF2 group (SERPINF2, SERPINA1, SERPINE2, SERPING1) inhibits Plasmin.
CD59 inhibits Complement component 5b.
The complex of CFI + CR1 activates Complement iC3b.
Complement iC3b activates VSIG4, CR1, CR2, ITGAM/ITGB2 and ITGAX/ITGB2.
Complement component 3d activates CR2.
CLU inhibits Complement component 5b.
VTN inhibits the complex of C6 group (C6, C7, C8A, C8B, C8G, C9) + Complement component 5b.

[Genes]
CPB2 (117021276): carboxypeptidase B2 [K01300; EC 3.4.17.20]
F2 (117030063): prothrombin [K01313; EC 3.4.21.5]
F10 (117021046): coagulation factor X [K01314; EC 3.4.21.6]
PLG (117017320): plasminogen [K01315; EC 3.4.21.7]
F7 (117021066): coagulation factor VII [K01320; EC 3.4.21.21]
F9 (117028021): coagulation factor IX [K01321; EC 3.4.21.22]
KLKB1 (117021760): LOW QUALITY PROTEIN: plasma kallikrein [K01324; EC 3.4.21.34]
F12 (117016472): coagulation factor XII [K01328; EC 3.4.21.38]
C1R (117029197): complement C1r subcomponent isoform X1 [K01330; EC 3.4.21.41]
C1S (117029113): complement C1s subcomponent [K01331; EC 3.4.21.42]
C2 (117020467): complement C2 isoform X1 [K01332; EC 3.4.21.43]
CFI (117022207): complement factor I [K01333; EC 3.4.21.45]
CFD (117038399): complement factor D [K01334; EC 3.4.21.46]
CFB (117020466): complement factor B [K01335; EC 3.4.21.47]
PLAT (117021749): tissue-type plasminogen activator [K01343; EC 3.4.21.68]
PROC (117020095): vitamin K-dependent protein C isoform X1 [K01344; EC 3.4.21.69]
PLAU (117035764): urokinase-type plasminogen activator [K01348; EC 3.4.21.73]
117036298: kininogen-1-like isoform X1 [K03898]
KNG1 (117036324): LOW QUALITY PROTEIN: kininogen-1 [K03898]
F8 (117022237): coagulation factor VIII [K03899]
VWF (117028289): von Willebrand factor [K03900]
F3 (117027838): tissue factor [K03901]
F5 (117014473): coagulation factor V (labile factor) [K03902]
FGA (117038322): fibrinogen alpha chain [K03903]
FGB (117038320): fibrinogen beta chain [K03904]
FGG (117038306): fibrinogen gamma chain isoform X1 [K03905]
F13B (117018395): coagulation factor XIII B polypeptide [K03906]
THBD (117016159): thrombomodulin [K03907]
PROS1 (117038396): protein S [K03908]
TFPI (117025452): tissue factor pathway inhibitor [K03909]
A2M (117028331): alpha-2-macroglobulin-like [K03910]
SERPINC1 (117014640): antithrombin-III [K03911]
SERPIND1 (117017495): heparin cofactor 2 isoform X1 [K03912]
SERPINA5 (117023900): plasma serine protease inhibitor [K03913]
F2R (117025288): proteinase-activated receptor 1 [K03914]
BDKRB1 (117022850): B1 bradykinin receptor isoform X1 [K03915]
BDKRB2 (117023958): B2 bradykinin receptor [K03916]
F13A1 (117027209): coagulation factor XIII A chain [K03917; EC 2.3.2.13]
SERPINE1 (117025318): plasminogen activator inhibitor 1 [K03982]
SERPINF2 (117013092): alpha-2-antiplasmin [K03983]
SERPINA1 (117023787): alpha-1-antitrypsin [K03984]
PLAUR (117035508): urokinase plasminogen activator surface receptor [K03985]
C1QA (117026465): complement C1q subcomponent subunit A [K03986]
C1QB (117027629): complement C1q subcomponent subunit B [K03987]
C1QC (117027810): complement C1q subcomponent subunit C [K03988]
117020465: LOW QUALITY PROTEIN: complement C4-A-like [K03989]
C3 (117037783): complement C3 [K03990]
117035873: mannose-binding lectin [K03991]
MBL2 (117036120): mannose-binding lectin [K03991]
MASP1 (117032206): mannan-binding lectin serine protease 1 [K03992; EC 3.4.21.-]
MASP2 (117026790): mannan-binding lectin serine protease 2 isoform X1 [K03993; EC 3.4.21.104]
C5 (117031637): LOW QUALITY PROTEIN: complement C5 [K03994]
C6 (117025221): complement component 6 [K03995]
C7 (117025097): complement component 7 [K03996]
C8A (117027546): complement component 8 subunit alpha [K03997]
C8B (117027726): complement component 8 subunit beta [K03998]
C8G (117031654): complement component 8 subunit gamma [K03999]
C9 (117025359): complement component 9 [K04000]
SERPING1 (117030778): plasma protease C1 inhibitor isoform X1 [K04001]
117014779: complement component 4 binding protein alpha [K04002]
C4BPB (117014875): complement component 4 binding protein beta [K04003]
CFH (117018463): complement factor H isoform X1 [K04004]
CD55 (117015276): complement decay-accelerating factor isoform X1 [K04006]
117014326: membrane cofactor protein-like isoform X1 [K04007]
117014597: membrane cofactor protein-like isoform X1 [K04007]
117014598: membrane cofactor protein-like isoform X1 [K04007]
117015037: LOW QUALITY PROTEIN: membrane cofactor protein-like [K04007]
CD59 (117030786): CD59 glycoprotein [K04008]
C3AR1 (117028079): C3a anaphylatoxin chemotactic receptor [K04009]
C5AR1 (117035584): C5a anaphylatoxin chemotactic receptor 1 [K04010]
CR1 (117015038): LOW QUALITY PROTEIN: complement receptor type 1 [K04011]
CR2 (117015118): complement receptor type 2 isoform X1 [K04012]
F2RL2 (117024541): proteinase-activated receptor 3 [K04235]
F2RL3 (117038118): proteinase-activated receptor 4 [K04236]
VTN (117012681): vitronectin [K06251]
ITGAM (117019454): integrin alpha-M [K06461]
ITGAX (117019453): integrin alpha-X [K06462]
ITGB2 (117036801): integrin beta-2 [K06464]
PROCR (117015914): endothelial protein C receptor [K06557]
SERPINE2 (117025445): glia-derived nexin [K16643]
CLU (117037890): clusterin [K17252]
VSIG4 (117029267): V-set and immunoglobulin domain-containing protein 4 [K19822]
117018464: complement factor H-related protein 4 [K23816]
ADTRP (117027567): androgen-dependent TFPI-regulating protein [K29010]
